A KEGG organism pathway
Organism: Levilactobacillus brevis ATCC 367 (Prokaryotes > Bacteria > Bacilli > Levilactobacillus)
The steps and any description are KEGG's general ones. This genome's genes are matched to them by orthology.

Reactions
* Nicotinate D-ribonucleotide <=> Deamino-NAD+. ATP + Nicotinate D-ribonucleotide <=> Diphosphate + Deamino-NAD+ (R03005, EC 2.7.7.18). Catalysed by nicotinate-nucleotide adenylyltransferase: LVIS_1029.
* Deamino-NAD+ => NAD+. ATP + Deamino-NAD+ + Ammonia <=> AMP + Diphosphate + NAD+ (R00189, EC 6.3.1.5). Catalysed by NAD+ synthase: LVIS_0544.
* Succinate semialdehyde => Succinate. Succinate semialdehyde + NAD+ + H2O <=> Succinate + NADH + H+ (R00713, EC 1.2.1.16). Catalysed by succinate-semialdehyde dehydrogenase / glutarate-semialdehyde dehydrogenase: LVIS_0323.
* Succinate semialdehyde => Succinate. Succinate semialdehyde + NADP+ + H2O <=> Succinate + NADPH + H+ (R00714, EC 1.2.1.16, 1.2.1.79). Catalysed by succinate-semialdehyde dehydrogenase / glutarate-semialdehyde dehydrogenase: LVIS_0323.
* Nicotinate D-ribonucleotide <=> Nicotinate. Nicotinate D-ribonucleotide + Diphosphate + ADP + Orthophosphate <=> Nicotinate + 5-Phospho-alpha-D-ribose 1-diphosphate + ATP + H2O + H+ (R01724, EC 6.3.4.21). Catalysed by nicotinate phosphoribosyltransferase: LVIS_0543.
* Nicotinate D-ribonucleoside <=> Nicotinate. Nicotinate D-ribonucleoside + Orthophosphate <=> Nicotinate + alpha-D-Ribose 1-phosphate + H+ (R02295, EC 2.4.2.1). Catalysed by purine-nucleoside phosphorylase: LVIS_1593.
* Nicotinamide D-ribonucleotide <=> NAD+. ATP + Nicotinamide D-ribonucleotide <=> Diphosphate + NAD+ (R00137, EC 2.7.7.18). Catalysed by nicotinate-nucleotide adenylyltransferase: LVIS_1029.
* NAD+ => NADP+. ATP + NAD+ <=> ADP + NADP+ (R00104, EC 2.7.1.23). Catalysed by NAD+ kinase: LVIS_1472.
* NAD+ => Nicotinamide. NAD+ + Histone N6-acetyl-L-lysine + H2O <=> Nicotinamide + Histone-L-lysine + O-Acetyl-ADP-ribose + H+ (R10633, EC 2.3.1.286). Catalysed by NAD-dependent protein deacetylase/lipoamidase: LVIS_0452.
* NAD+ => Nicotinamide. NAD+ + Protein N6-acetyl-L-lysine + H2O <=> Nicotinamide + Protein lysine + O-Acetyl-ADP-ribose + H+ (R10634, EC 2.3.1.286). Catalysed by NAD-dependent protein deacetylase/lipoamidase: LVIS_0452.
* Nicotinamide-beta-riboside <=> Nicotinamide. Nicotinamide-beta-riboside + Orthophosphate <=> Nicotinamide + alpha-D-Ribose 1-phosphate (R02294, EC 2.4.2.1). Catalysed by purine-nucleoside phosphorylase: LVIS_1593.

The pathway described above: Nicotinate and nicotinamide metabolism - Levilactobacillus brevis ATCC 367
KEGG pathway lbr00760
Class: Metabolism > Metabolism of cofactors and vitamins
